UMP biosynthesis via de novo pathway in Winogradskyella thalassocola

Class: Pyrimidine metabolism. Proteins placed by automatic annotation (unreviewed entries).

Sub-pathway: (S)-dihydroorotate from bicarbonate
Step 1 of 3: carbamoyl-phosphate synthase (glutamine-hydrolyzing) (EC 6.3.5.5); glutaminase (EC 3.5.1.2). Genes: carA (SAMN04489796_107140, A0A1G8I5N9)
  hydrogencarbonate + L-glutamine + 2 ATP + H2O = carbamoyl phosphate + L-glutamate + 2 ADP + phosphate + 2 H(+) [RHEA:18633]
  L-glutamine + H2O = L-glutamate + NH4(+) [RHEA:15889]
Step 2 of 3: aspartate carbamoyltransferase (EC 2.1.3.2). Genes: pyrB (SAMN04489796_1155, A0A1G8LZZ0)
  carbamoyl phosphate + L-aspartate = N-carbamoyl-L-aspartate + phosphate + H(+) [RHEA:20013]

Sub-pathway: orotate from (S)-dihydroorotate (quinone route)
Step 1 of 1: dihydroorotate dehydrogenase (quinone) (EC 1.3.5.2). Genes: pyrD (SAMN04489796_109135, A0A1G8JNM9)
  (S)-dihydroorotate + a quinone = orotate + a quinol [RHEA:30187]

Sub-pathway: UMP from orotate
Step 1 of 2: orotate phosphoribosyltransferase (EC 2.4.2.10). Genes: pyrE (SAMN04489796_107154, A0A1G8I6U1)
  orotidine 5'-phosphate + diphosphate = orotate + 5-phospho-alpha-D-ribose 1-diphosphate [RHEA:10380]
Step 2 of 2: orotidine-5'-phosphate decarboxylase (EC 4.1.1.23). Genes: pyrF (SAMN04489796_104193, A0A1G8F9S0)
  orotidine 5'-phosphate + H(+) = UMP + CO2 [RHEA:11596]
